Murein Recycling in Fervidobacterium gondwanense DSM 13020
Subsystem of EMBL GEMs Fervidobacterium gondwanense DSM 13020, a genome-scale metabolic model of Fervidobacterium gondwanense DSM 13020. It holds 19 reactions and 7 genes.
The model file names no subsystems; reactions are grouped by the subsystem or pathway that their identifiers have in BiGG, VMH, KEGG or MetaCyc, so a group may be only a fragment of its pathway.

1. Murein D,D-endopeptidase (murein5px4p) (periplasm)
   H2O + Two disacharide linked murein units, pentapeptide crosslinked tetrapeptide (A2pm->D-ala) (middle of chain) -> Two linked disacharide pentapeptide and tetrapeptide murein units (uncrosslinked, middle of chain)  (periplasm)
   Genes: QO060_RS06760

2. Murein D,D-endopeptidase (murein4px4px4p) (periplasm)
   H2O + Three disacharide linked murein units (tetrapeptide crosslinked tetrapeptide (A2pm->D-ala) & tetrapeptide corsslinked tetrapeptide (A2pm->D-ala)) (middle of chain) -> Three disacharide linked murein units (tetrapeptide crosslinked tetrapeptide (A2pm->D-ala), one uncrosslinked tetrapaptide) (middle of chain)  (periplasm)
   Genes: QO060_RS06760

3. Murein lytic transglycosylase (murein4px4p4p) (periplasm)
   Three disacharide linked murein units (tetrapeptide crosslinked tetrapeptide (A2pm->D-ala), one uncrosslinked tetrapaptide) (middle of chain) -> N-Acetyl-D-glucosamine(anhydrous)N-Acetylmuramyl-tetrapeptide + Two disacharide linked murein units, tetrapeptide corsslinked tetrapeptide (A2pm->D-ala) (middle of chain)  (periplasm)
   Genes: QO060_RS05500

4. N-Acetyl-D-glucosamine(anhydrous)N-Acetylmuramyl-tetrapeptide amidase (periplasm)
   N-Acetyl-D-glucosamine(anhydrous)N-Acetylmuramyl-tetrapeptide + H2O -> L-alanine-D-glutamate-meso-2,6-diaminoheptanedioate-D-alanine + N-Acetyl-D-glucosamine(anhydrous)N-Acetylmuramic acid  (periplasm)

5. GlcNAc-anhMurNAc transport in via proton symport (periplasm)
   N-Acetyl-D-glucosamine(anhydrous)N-Acetylmuramic acid [periplasm] + H+ [periplasm] -> N-Acetyl-D-glucosamine(anhydrous)N-Acetylmuramic acid [cytosol] + H+ [cytosol]

6. N-Acetyl-D-glucosamine(anhydrous)N-Acetylmuramyl beta -1,4-N-acetylglucosaminidase
   N-Acetyl-D-glucosamine(anhydrous)N-Acetylmuramic acid + H2O -> N-Acetyl-D-glucosamine + 1,6-anhydrous-N-Acetylmuramate  (cytosol)
   Genes: WP_084634311.1 or WP_084634401.1

7. N-acetylglucosamine kinase, EC 2.7.1.59
   N-Acetyl-D-glucosamine + ATP -> N-Acetyl-D-glucosamine 6-phosphate + ADP + H+  (cytosol)

8. 1,6-anhydrous-N-Acetylmuramate kinase
   1,6-anhydrous-N-Acetylmuramate + ATP + H2O -> N-acetylmuramate 6-phosphate + ADP + H+  (cytosol)
   Genes: WP_072760108.1

9. GlcNAc-anhMurNAc tetrapeptide transport in via proton symport (periplasm)
   N-Acetyl-D-glucosamine(anhydrous)N-Acetylmuramyl-tetrapeptide [periplasm] + H+ [periplasm] -> N-Acetyl-D-glucosamine(anhydrous)N-Acetylmuramyl-tetrapeptide [cytosol] + H+ [cytosol]

10. N-Acetyl-D-glucosamine(anhydrous)N-Acetylmuramyl-tetrapeptide beta -1,4-N-acetylglucosaminidase
   N-Acetyl-D-glucosamine(anhydrous)N-Acetylmuramyl-tetrapeptide + H2O -> N-Acetyl-D-glucosamine + 1,6-anhydrous-N-Acetylmuramyl-tetrapeptide  (cytosol)
   Genes: WP_084634311.1 or WP_084634401.1

11. Anhydrous-N-Acetylmuramyl-tetrapeptide amidase
   1,6-anhydrous-N-Acetylmuramyl-tetrapeptide + H2O -> L-alanine-D-glutamate-meso-2,6-diaminoheptanedioate-D-alanine + 1,6-anhydrous-N-Acetylmuramate  (cytosol)

12. UDP-N-acetylmuramate:L-alanyl-gamma-D-glutamyl-meso-diaminopimelate-D-alanine ligase
   L-alanine-D-glutamate-meso-2,6-diaminoheptanedioate-D-alanine + ATP + UDP-N-acetylmuramate -> ADP + H+ + Phosphate + UDP-N-acetylmuramoyl-L-alanyl-D-gamma-glutamyl-meso-2,6-diaminopimelate-D-alanine  (cytosol)

13. UDP-N-acetylmuramoyl-L-alanyl-D-gamma-glutamyl-meso-2,6-diaminopimelate-D-alanine L,D-carboxypeptidase
   H2O + UDP-N-acetylmuramoyl-L-alanyl-D-gamma-glutamyl-meso-2,6-diaminopimelate-D-alanine -> D-Alanine + UDP-N-acetylmuramoyl-L-alanyl-D-gamma-glutamyl-meso-2,6-diaminopimelate  (cytosol)

14. Murein D,D-endopeptidase (murein4px4p) (periplasm)
   H2O + Two disacharide linked murein units, tetrapeptide corsslinked tetrapeptide (A2pm->D-ala) (middle of chain) -> Two linked disacharide tetrapeptide murein units (uncrosslinked, middle of chain)  (periplasm)
   Genes: QO060_RS06760

15. Murein lytic transglycosylase (murein4p4p) (periplasm)
   Two linked disacharide tetrapeptide murein units (uncrosslinked, middle of chain) -> 2 N-Acetyl-D-glucosamine(anhydrous)N-Acetylmuramyl-tetrapeptide  (periplasm)
   Genes: QO060_RS05500

16. Murein L,D-endopeptidase (murein5px3p) (periplasm)
   H2O + Two disacharide linked murein units, pentapeptide corsslinked tripeptide (A2pm->A2pm) (middle of chain) -> Two linked disacharide pentapeptide and tripeptide murein units (uncrosslinked, middle of chain)  (periplasm)
   Genes: QO060_RS00495 or QO060_RS01390

17. Murein lytic transglycosylase (murein4p3p) (periplasm)
   Two linked disacharide tetrapeptide and tripeptide murein units (uncrosslinked, middle of chain) -> N-Acetyl-D-glucosamine(anhydrous)N-Acetylmuramyl-tripeptide + N-Acetyl-D-glucosamine(anhydrous)N-Acetylmuramyl-tetrapeptide  (periplasm)
   Genes: QO060_RS05500

18. N-Acetyl-D-glucosamine(anhydrous)N-Acetylmuramyl-tripeptide amidase (periplasm)
   N-Acetyl-D-glucosamine(anhydrous)N-Acetylmuramyl-tripeptide + H2O -> L-alanine-D-glutamate-meso-2,6-diaminoheptanedioate + N-Acetyl-D-glucosamine(anhydrous)N-Acetylmuramic acid  (periplasm)

19. Murein lytic transglycosylase (murein3p3p) (periplasm)
   Two linked disacharide tripeptide murein units (uncrosslinked, middle of chain) -> 2 N-Acetyl-D-glucosamine(anhydrous)N-Acetylmuramyl-tripeptide  (periplasm)
   Genes: QO060_RS05500